One subsystem of EMBL GEMs Tsukamurella tyrosinosolvens DSM 44234, a genome-scale metabolic model of Tsukamurella tyrosinosolvens DSM 44234: 15 reactions and 15 genes.
The model file names no subsystems; reactions are grouped by the subsystem or pathway that their identifiers have in BiGG, VMH, KEGG or MetaCyc, so a group may be only a fragment of its pathway.

reaction | equation | compartment | EC | gene rule | PMID
Allantoate amidinohydrolase  reversible | Allantoate + H2O ⇌ (-)-Ureidoglycolate + Urea | cytosol | 3.5.3.4 | - | -
Phosphoribosylpyrophosphate synthetase | ATP + Alpha-D-Ribose 5-phosphate ⇌ AMP + H+ + 5-Phospho-alpha-D-ribose 1-diphosphate | cytosol | 2.7.6.1 | ABUE39_RS04315 | -
ATP phosphoribosyltransferase | ATP + 5-Phospho-alpha-D-ribose 1-diphosphate → Diphosphate + 1-(5-Phosphoribosyl)-ATP | cytosol | 2.4.2.17 | hisG | -
Phosphoribosyl-ATP pyrophosphatase | H2O + 1-(5-Phosphoribosyl)-ATP → H+ + Diphosphate + 1-(5-Phosphoribosyl)-AMP | cytosol | 3.6.1.31 | ABUE39_RS12125 | -
Phosphoribosyl-AMP cyclohydrolase | H2O + 1-(5-Phosphoribosyl)-AMP → 1-(5-Phosphoribosyl)-5-[(5-phosphoribosylamino)methylideneamino]imidazole-4-carboxamide | cytosol | 3.5.4.19 | WP_068742009.1 | -
1-(5-phosphoribosyl)-5-[(5-phosphoribosylamino)methylideneamino)imidazole-4-carboxamide isomerase | 1-(5-Phosphoribosyl)-5-[(5-phosphoribosylamino)methylideneamino]imidazole-4-carboxamide ⇌ 5-[(5-phospho-1-deoxyribulos-1-ylamino)methylideneamino]-1-(5-phosphoribosyl)imidazole-4-carboxamide | cytosol | 5.3.1.16 | WP_068742011.1 | -
Imidazole-glycerol-3-phosphate synthase | L-Glutamine + 5-[(5-phospho-1-deoxyribulos-1-ylamino)methylideneamino]-1-(5-phosphoribosyl)imidazole-4-carboxamide → 5-Amino-1-(5-Phospho-D-ribosyl)imidazole-4-carboxamide + D-erythro-1-(Imidazol-4-yl)glycerol 3-phosphate + L-Glutamate + H+ | cytosol | 4.1.3.- | WP_068742010.1 | -
Imidazoleglycerol-phosphate dehydratase | D-erythro-1-(Imidazol-4-yl)glycerol 3-phosphate → H2O + 3-(Imidazol-4-yl)-2-oxopropyl phosphate | cytosol | 4.2.1.19 | hisB | -
Histidinol-phosphate transaminase | L-Glutamate + 3-(Imidazol-4-yl)-2-oxopropyl phosphate → 2-Oxoglutarate + L-Histidinol phosphate | cytosol | 2.6.1.9 | WP_068742025.1 or WP_082791507.1 | -
Histidinol-phosphatase | H2O + L-Histidinol phosphate → L-Histidinol + Phosphate | cytosol | 3.1.3.15 | - | -
Histidinol dehydrogenase | H2O + L-Histidinol + 2 NAD+ → 3 H+ + L-Histidine + 2 NADH | cytosol | 1.1.1.23 | WP_068742026.1 | -
Histidase r | L-Histidine → Ammonium + Urocanate | cytosol | 4.3.1.3 | WP_068739518.1 | -
Urocanase | H2O + Urocanate → 4-Imidazolone-5-propanoate | cytosol | 4.2.1.49 | WP_068739521.1 | -
Imidazolonepropionase | H2O + 4-Imidazolone-5-propanoate → H+ + N-Formimidoyl-L-glutamate | cytosol | 3.5.2.7 | ABUE39_RS20255 or WP_068739520.1 | -
Formimidoylglutamase | H+ + H2O + N-Formimidoyl-L-glutamate → L-Glutamate + Formamide | cytosol | 3.5.3.8 | WP_068739519.1 | -

Genes: hisG, WP_068739519.1, WP_068739518.1, WP_068742026.1, WP_068742025.1, WP_082791507.1, WP_068742010.1, hisB, ABUE39_RS20255, WP_068739520.1, WP_068742009.1, ABUE39_RS12125, WP_068742011.1, ABUE39_RS04315, WP_068739521.1

Subsystem: Histidine metabolism